NADH repair

Organism: Oryza nivara
Source: OnivaraCyc enzyme list, placed on PMN pathways by enzyme name (computationally predicted pathway/genome database)

Reaction steps:
1. NADH + H2O => (R)-NADHX (RXN-12754; spontaneous)
2. (R)-NADHX => (S)-NADHX (EC 5.1.99.6; RXN-12752)
   enzyme: NADHX epimerase, encoded by ONIVA10G07860
3. NADH + H2O => (S)-NADHX (RXN-12753; spontaneous)
4. ATP + (S)-NADHX => H+ + phosphate + NADH + ADP (EC 4.2.1.93; 4.2.1.93-RXN)
   enzyme: ATP-dependent NADH-hydrate dehydratase, encoded by ONIVA11G09550
   follows step 2

Genes (2): ONIVA10G07860, ONIVA11G09550

Identifier: PWY-6938
Pathway class: Generation of Precursor Metabolites and Energy
Evidence in the reference record: computational

Summary (from the reference record of this pathway):
Studies in the 1950's have shown that glyceraldehyde 3-phosphate dehydrogenase slowly catalyzes the formation of a hydrated form of NADH, called NADHX, from NADH [PMID 13174589]. The equilibrium of this hydration reaction is in favor (100/1) of the hydrated form [PMID 3061454], making the reaction virtually irreversible. In addition, NADHX can be formed spontaneously from NADH under slightly acidic conditions.

NADHX and NADPHX are inhibitors of several dehydrogenases [PMID 9851831] and it is thus important to eliminate them. This is achieved by the enzyme ATP-dependent NAD(P)H-hydrate dehydratase which has been originally described from yeast [Meinhart56]. Upon identification of the yeast enzyme it was found that homologs are found in the overwhelming majority of eukaryotes and prokaryotes. The human and yeast enzymes also accept (S)-NADPHX, with higher maximal activity [PMID 21994945].

Since both (R)-NADHX and (S)-NADHX are formed, but ATP-dependent NAD(P)H-hydrate dehydratase can only accept the S-form, the R form needs to be epimerized to the S-form before it can converted back to NADH. This is achieved by the enzyme NADHX epimerase [PMID 21994945].

While the two enzymes are encoded by two different genes in yeast and humans, in Escherichia coli a single bifunctional protein (encoded by the YjeF gene) is responsible for catalyzing both reactions. However, that protein differs from the eukaryotic proteins by using ADP rather than ATP to drive the dehydration reaction [PMID 21994945].
